Phosphatidylethanolamine biosynthesis in Diploscapter pachys

Class: Phospholipid metabolism. Proteins placed by automatic annotation (unreviewed entries).

Sub-pathway: phosphatidylethanolamine from CDP-diacylglycerol
Step 2 of 2: phosphatidylserine decarboxylase (EC 4.1.1.65). Genes: WR25_12043 (A0A2A2LM69)
  a 1,2-diacyl-sn-glycero-3-phospho-L-serine + H(+) = a 1,2-diacyl-sn-glycero-3-phosphoethanolamine + CO2 [RHEA:20828]

Not placed at a step:
Other members. Genes: WR25_16067 (A0A2A2KJ39), WR25_17907 (A0A2A2KTD1), WR25_20312 (A0A2A2LP89)
